DUMP biosynthesis in marine gamma proteobacterium HTCC2143

Class: Pyrimidine metabolism. Proteins placed by automatic annotation (unreviewed entries).

Sub-pathway: dUMP from dCTP (dUTP route)
Step 1 of 2: dCTP deaminase (EC 3.5.4.13). Genes: dcd (GP2143_08414, A0YCP0)
  dCTP + H2O + H(+) = dUTP + NH4(+) [RHEA:22680]
